Organism: Stagnimonas aquatica. Proteins placed by automatic annotation (unreviewed entries).

Sub-pathway: menaquinol from 1,4-dihydroxy-2-naphthoate
Step 2 of 2: demethylmenaquinone methyltransferase (EC 2.1.1.163); 2-methoxy-6-polyprenyl-1,4-benzoquinol methylase (EC 2.1.1.201). Genes: ubiE (ED208_15495, A0A3N0V0W9)
  a 2-demethylmenaquinol + S-adenosyl-L-methionine = a menaquinol + S-adenosyl-L-homocysteine + H(+) [RHEA:42640]
  a 2-methoxy-6-(all-trans-polyprenyl)benzene-1,4-diol + S-adenosyl-L-methionine = a 5-methoxy-2-methyl-3-(all-trans-polyprenyl)benzene-1,4-diol + S-adenosyl-L-homocysteine + H(+) [RHEA:28286]

Not placed at a step:
Other members. Genes: ED208_02155 (A0A3N0VKQ3)

Pathway: menaquinone biosynthesis (quinol/quinone metabolism) in Stagnimonas aquatica.
